Pathway: Thiamine metabolism - Vagococcus fluvialis
KEGG pathway vfv00730
Organism: Vagococcus fluvialis (Prokaryotes > Bacteria > Bacilli > Vagococcus)
Projected from a reference pathway through KEGG orthologs, so not all of it need apply to this organism.
Class: Metabolism > Metabolism of cofactors and vitamins

Thiamine salvage pathway, HMP/HET => TMP (module M00899, complete in this genome)
1) 5-(2-Hydroxyethyl)-4-methylthiazole => 4-Methyl-5-(2-phosphooxyethyl)thiazole. ATP + 5-(2-Hydroxyethyl)-4-methylthiazole <=> ADP + 4-Methyl-5-(2-phosphooxyethyl)thiazole (R04448, EC 2.7.1.50). Catalysed by hydroxyethylthiazole kinase: K5K99_06425.
2) New starting compound: 4-Amino-5-hydroxymethyl-2-methylpyrimidine => 4-Amino-2-methyl-5-(phosphooxymethyl)pyrimidine. ATP + 4-Amino-5-hydroxymethyl-2-methylpyrimidine <=> ADP + 4-Amino-2-methyl-5-(phosphooxymethyl)pyrimidine (R03471, EC 2.7.1.49). Catalysed by hydroxymethylpyrimidine/phosphomethylpyrimidine kinase: thiD (K5K99_06435).
3) 4-Amino-2-methyl-5-(phosphooxymethyl)pyrimidine => 4-Amino-5-hydroxymethyl-2-methylpyrimidine diphosphate. ATP + 4-Amino-2-methyl-5-(phosphooxymethyl)pyrimidine <=> ADP + 4-Amino-5-hydroxymethyl-2-methylpyrimidine diphosphate (R04509, EC 2.7.4.7). Catalysed by hydroxymethylpyrimidine/phosphomethylpyrimidine kinase: thiD.
4) 4-Amino-5-hydroxymethyl-2-methylpyrimidine diphosphate + 4-Methyl-5-(2-phosphooxyethyl)thiazole => Thiamin monophosphate. 4-Amino-5-hydroxymethyl-2-methylpyrimidine diphosphate + 4-Methyl-5-(2-phosphooxyethyl)thiazole <=> Diphosphate + Thiamin monophosphate (R03223, EC 2.5.1.3). Catalysed by thiamine-phosphate pyrophosphorylase: thiE (K5K99_06430).

Further reactions
- Adenylyl-[sulfur-carrier protein] => Thiocarboxy-[sulfur-carrier protein]. [Enzyme]-S-sulfanylcysteine + Adenylyl-[sulfur-carrier protein] + Reduced acceptor <=> AMP + Thiocarboxy-[sulfur-carrier protein] + [Enzyme]-cysteine + Acceptor (R07461, EC 2.8.1.4). Catalysed by tRNA uracil 4-sulfurtransferase: thiI (K5K99_13655).
- 4-Amino-5-hydroxymethyl-2-methylpyrimidine diphosphate + 2-(2-Carboxy-4-methylthiazol-5-yl)ethyl phosphate => Thiamin monophosphate. 4-Amino-5-hydroxymethyl-2-methylpyrimidine diphosphate + 2-(2-Carboxy-4-methylthiazol-5-yl)ethyl phosphate <=> Thiamin monophosphate + Diphosphate + CO2 (R10712, EC 2.5.1.3). Catalysed by thiamine-phosphate pyrophosphorylase: thiE.
- Thiamin monophosphate => Thiamine. Thiamin monophosphate + H2O <=> Thiamine + Orthophosphate (R02135, EC 3.1.3.100). Catalysed by ribosome biogenesis GTPase / thiamine phosphate phosphatase: rsgA (K5K99_01165).
- Thiamine => Thiamin diphosphate. ATP + Thiamine <=> AMP + Thiamin diphosphate (R00619, EC 2.7.6.2). Catalysed by thiamine pyrophosphokinase: K5K99_01155.
- Thiamin diphosphate => Thiamin monophosphate. Thiamin diphosphate + H2O <=> Thiamin monophosphate + Orthophosphate (R00615, EC 3.6.1.-). Catalysed by ribosome biogenesis GTPase / thiamine phosphate phosphatase: rsgA.
- Thiamin diphosphate => Thiamin triphosphate. Thiamin diphosphate + ADP <=> Thiamin triphosphate + AMP (R11319, EC 2.7.4.3). Catalysed by adenylate kinase: K5K99_02085.
- Thiamine => 4-Amino-5-hydroxymethyl-2-methylpyrimidine + 5-(2-Hydroxyethyl)-4-methylthiazole. Thiamine + H2O <=> 4-Amino-5-hydroxymethyl-2-methylpyrimidine + 5-(2-Hydroxyethyl)-4-methylthiazole + H+ (R02133, EC 3.5.99.2). Catalysed by thiaminase (transcriptional activator TenA): tenA (K5K99_06415).
- N-Formyl-4-amino-5-aminomethyl-2-methylpyrimidine => 4-Amino-5-aminomethyl-2-methylpyrimidine. N-Formyl-4-amino-5-aminomethyl-2-methylpyrimidine + H2O <=> 4-Amino-5-aminomethyl-2-methylpyrimidine + Formate (R11313, EC 3.5.1.-). Catalysed by formylaminopyrimidine deformylase: K5K99_01775.
- 4-Amino-5-aminomethyl-2-methylpyrimidine => 4-Amino-5-hydroxymethyl-2-methylpyrimidine. 4-Amino-5-aminomethyl-2-methylpyrimidine + H2O <=> 4-Amino-5-hydroxymethyl-2-methylpyrimidine + Ammonia (R09993, EC 3.5.99.2). Catalysed by thiaminase (transcriptional activator TenA): tenA.
- [Enzyme]-cysteine + L-Cysteine => [Enzyme]-S-sulfanylcysteine. [Enzyme]-cysteine + L-Cysteine <=> [Enzyme]-S-sulfanylcysteine + L-Alanine (R07460, EC 2.8.1.7). Catalysed by cysteine desulfurase: K5K99_11140, K5K99_13660.

Modules complete in this genome
- Thiamine salvage pathway, HMP/HET => TMP (M00899)
